2762557.3 (emmamglass/ProbioticsAndWomensHealth): Chlorocyclohexane and chlorobenzene degradation
Organism: Campylobacter massiliensis
5 reactions and 2 genes.
The model file names no subsystems; reactions are grouped by the subsystem or pathway that their identifiers have in BiGG, VMH, KEGG or MetaCyc, so a group may be only a fragment of its pathway.
Gene identifiers with a prefix, such as llu:AKJ09_01258, appear to be sequence matches in KEGG and can belong to other species.

- trans-4-Carboxymethylenebut-2-en-4-olide + H2O <-> Maleylacetate + H+ in the cytosol. 4-carboxymethylenebut-2-en-4-olide lactonohydrolase (EC 3.1.1.45), encoded by llu:AKJ09_01258 or xba:C7S18_18470.
- 4-Carboxymethylenebut-2-en-4-olide + H2O <-> H+ + Maleylacetate in the cytosol. 4-Carboxymethylenebut-2-en-4-olide lactonohydrolase (EC 3.1.1.45), encoded by llu:AKJ09_01258 or xba:C7S18_18470.
- 2,5-Dichloro-carboxymethylenebut-2-en-4-olide + H2O -> 2,5-Dichloro-4-oxohex-2-enedioate + H+ in the cytosol. 4-carboxymethylenebut-2-en-4-olide lactonohydrolase (EC 3.1.1.45), encoded by llu:AKJ09_01258 or xba:C7S18_18470.
- 2,3,5-Trichlorodienelactone + H2O -> 2,3,5-Trichloromaleylacetate + H+ in the cytosol. 2,3,5-trichlorodienelactone lactonohydrolase (EC 3.1.1.45), encoded by llu:AKJ09_01258 or xba:C7S18_18470.
- Protoanemonin + H2O <-> cis-Acetylacrylate + H+ in the cytosol. Protoanemonin lactonohydrolase (EC 3.1.1.45), encoded by llu:AKJ09_01258 or xba:C7S18_18470.